Organism: Paenibacillus macerans. Proteins placed by automatic annotation (unreviewed entries).

Sub-pathway: FAD from FMN
Step 1 of 1: FAD synthase (EC 2.7.7.2); riboflavin kinase (EC 2.7.1.26). Genes: ribF (DJ90_2583, A0A090ZCK8)
  FMN + ATP + H(+) = FAD + diphosphate [RHEA:17237]
  riboflavin + ATP = FMN + ADP + H(+) [RHEA:14357]

Pathway: FAD biosynthesis (cofactor biosynthesis) in Paenibacillus macerans.
